C5-Branched dibasic acid metabolism - Roseobacter algicola (ex Choi et al. 2025) (nom. illeg.)
KEGG pathway ralg00660
Organism: Roseobacter algicola (ex Choi et al. 2025) (nom. illeg.) (Prokaryotes > Bacteria > Alphaproteobacteria > Roseobacter)
The steps and any description are KEGG's general ones. This genome's genes are matched to them by orthology.
Only part of this genome's gene assignments is listed here.
Class: Metabolism > Carbohydrate metabolism

Isoleucine biosynthesis, pyruvate => 2-oxobutanoate (module M00535, partly present)
Step 1: Pyruvate => (R)-2-Methylmalate. Reaction R07399.
Step 2: (R)-2-Methylmalate <=> 2-Methylmaleate. (R)-2-Methylmalate <=> 2-Methylmaleate + H2O (R03896, EC 4.2.1.35). Catalysed by 3-isopropylmalate/(R)-2-methylmalate dehydratase large subunit: leuC (AB4K19_015770); 3-isopropylmalate/(R)-2-methylmalate dehydratase small subunit: leuD (AB4K19_015775).
Step 3: 2-Methylmaleate <=> D-erythro-3-Methylmalate. 2-Methylmaleate + H2O <=> D-erythro-3-Methylmalate (R03898, EC 4.2.1.35). Catalysed by 3-isopropylmalate/(R)-2-methylmalate dehydratase large subunit: leuC; 3-isopropylmalate/(R)-2-methylmalate dehydratase small subunit: leuD.
Step 4: D-erythro-3-Methylmalate <=> 2-Oxobutanoate. 2-Oxobutanoate + CO2 + NADH + H+ <=> D-erythro-3-Methylmalate + NAD+ (R00994, EC 1.1.1.85). Catalysed by 3-isopropylmalate dehydrogenase: leuB (AB4K19_015795).

Further reactions
- Pyruvate => (S)-2-Acetolactate. (S)-2-Acetolactate + CO2 <=> 2 Pyruvate (R00226, EC 2.2.1.6). Catalysed by acetolactate synthase I/III small subunit: ilvN (AB4K19_006170).
- L-erythro-3-Methylmalyl-CoA <=> 2-Methylfumaryl-CoA. L-erythro-3-Methylmalyl-CoA <=> 2-Methylfumaryl-CoA + H2O (R05076, EC 4.2.1.148). Catalysed by 2-methylfumaryl-CoA hydratase: AB4K19_002140.
- Itaconate <=> Itaconyl-CoA. ATP + Itaconate + CoA <=> ADP + Orthophosphate + Itaconyl-CoA (R02404, EC 6.2.1.5). Catalysed by succinyl-CoA synthetase alpha subunit: sucD (AB4K19_002085); succinyl-CoA synthetase beta subunit: sucC (AB4K19_002100).
